Organism: Fluviicoccus keumensis. Proteins placed by automatic annotation (unreviewed entries).

Member: enoyl-[acyl-carrier-protein] reductase (NADH) (EC 1.3.1.9). Genes: EV700_2957 (A0A4Q7YIV8)
  a 2,3-saturated acyl-[ACP] + NAD(+) = a (2E)-enoyl-[ACP] + NADH + H(+) [RHEA:10240]
Member: 3-hydroxyacyl-[acyl-carrier-protein] dehydratase (EC 4.2.1.59); trans-2-decenoyl-[acyl-carrier-protein] isomerase (EC 5.3.3.14). Genes: fabA (EV700_1655, A0A4Q7Z4G4)
  a (3R)-hydroxyacyl-[ACP] = a (2E)-enoyl-[ACP] + H2O [RHEA:13097]
  (3R)-hydroxydecanoyl-[ACP] = (2E)-decenoyl-[ACP] + H2O [RHEA:41860]
  (2E)-decenoyl-[ACP] = (3Z)-decenoyl-[ACP] [RHEA:23568]
Member: 3-oxoacyl-[acyl-carrier-protein] reductase (EC 1.1.1.100). Genes: EV700_2998 (A0A4Q7YKS8)
  a (3R)-hydroxyacyl-[ACP] + NADP(+) = a 3-oxoacyl-[ACP] + NADPH + H(+) [RHEA:17397]
Member: beta-ketoacyl-[acyl-carrier-protein] synthase I (EC 2.3.1.41). Genes: EV700_1654 (A0A4Q7Z592)
  a fatty acyl-[ACP] + malonyl-[ACP] + H(+) = a 3-oxoacyl-[ACP] + holo-[ACP] + CO2 [RHEA:22836]
  (3Z)-decenoyl-[ACP] + malonyl-[ACP] + H(+) = 3-oxo-(5Z)-dodecenoyl-[ACP] + holo-[ACP] + CO2 [RHEA:54940]
Member: beta-ketoacyl-[acyl-carrier-protein] synthase I (EC 2.3.1.41); beta-ketoacyl-[acyl-carrier-protein] synthase II (EC 2.3.1.179). Genes: EV700_3000 (A0A4Q7YKE2)
  a fatty acyl-[ACP] + malonyl-[ACP] + H(+) = a 3-oxoacyl-[ACP] + holo-[ACP] + CO2 [RHEA:22836]
  (9Z)-hexadecenoyl-[ACP] + malonyl-[ACP] + H(+) = 3-oxo-(11Z)-octadecenoyl-[ACP] + holo-[ACP] + CO2 [RHEA:55040]
Other members. Genes: EV700_3053 (A0A4Q7YI21), acpP (EV700_2999, A0A4Q7YIS0)

Pathway: fatty acid biosynthesis (lipid metabolism) in Fluviicoccus keumensis.
